# Nitrotoluene degradation - Legionella hackeliae
KEGG pathway lha00633
Organism: Legionella hackeliae (Prokaryotes > Bacteria > other Gammaproteobacteria > Legionella)
Projected from a reference pathway through KEGG orthologs, so not all of it need apply to this organism.
Class: Metabolism > Xenobiotics biodegradation and metabolism

Reactions
- Trinitrotoluene => 4-Hydroxylamino-2,6-dinitrotoluene. Trinitrotoluene + 2 NADPH + 2 H+ <=> 4-Hydroxylamino-2,6-dinitrotoluene + 2 NADP+ + H2O (R08014, EC 1.-.-.-). Catalysed by N-ethylmaleimide reductase: nemA (LHA_3033).
- Trinitrotoluene => 4-Hydroxylamino-2,6-dinitrotoluene. Trinitrotoluene + 2 NADH + 2 H+ <=> 4-Hydroxylamino-2,6-dinitrotoluene + 2 NAD+ + H2O (R08017, EC 1.-.-.-). Catalysed by N-ethylmaleimide reductase: nemA.
- Trinitrotoluene => 2-Hydroxylamino-4,6-dinitrotoluene. Trinitrotoluene + 2 NADH + 2 H+ <=> 2-Hydroxylamino-4,6-dinitrotoluene + 2 NAD+ + H2O (R08042, EC 1.-.-.-). Catalysed by N-ethylmaleimide reductase: nemA.
